RNA processing > organelle machinery > plastidial mRNA stabilisation
Setaria viridis, MapMan bin assignment (PLAZA 5.0)

Identifier: 16.11.2
Parent bin: RNA processing > organelle machinery
Child terms with annotated genes: RNA processing > organelle machinery > plastidial mRNA stabilisation > ribonucleoprotein (CP29) (4); RNA processing > organelle machinery > plastidial mRNA stabilisation > ribonucleoprotein (CP31) (2); RNA processing > organelle machinery > plastidial mRNA stabilisation > ribonucleoprotein (CP33a) (1); RNA processing > organelle machinery > plastidial mRNA stabilisation > ribonucleoprotein (CP33b) (1)

RNA processing > organelle machinery > plastidial mRNA stabilisation > ribonucleoprotein (CP29) (4):
- LOC117835106 (RNA-binding protein CP29B, chloroplastic)
- LOC117844836 (RNA-binding protein CP29B, chloroplastic)
- LOC117853937 (RNA-binding protein CP29B, chloroplastic)
- Sevir.7G026500

RNA processing > organelle machinery > plastidial mRNA stabilisation > ribonucleoprotein (CP31) (2):
LOC117860648, LOC117844550

RNA processing > organelle machinery > plastidial mRNA stabilisation > ribonucleoprotein (CP33a) (1):
- LOC117845426 (RNA-binding protein CP33, chloroplastic)

RNA processing > organelle machinery > plastidial mRNA stabilisation > ribonucleoprotein (CP33b) (1):
- LOC117864147 (28 kDa ribonucleoprotein, chloroplastic)
